Tryptophan metabolism - Corynebacterium yudongzhengii
KEGG pathway cyz00380
Organism: Corynebacterium yudongzhengii (Prokaryotes > Bacteria > Actinomycetota > Corynebacterium)
Projected from a reference pathway through KEGG orthologs, so not all of it need apply to this organism.
Only part of this genome's gene assignments is listed here.
Class: Metabolism > Amino acid metabolism

[Reactions]
3-Hydroxyanthranilate => Cinnavalininate. 2 3-Hydroxyanthranilate + 4 Oxygen <=> Cinnavalininate + 2 Superoxide + 2 Hydrogen peroxide + 2 H+ (R02670, EC 1.11.1.6). Catalysed by catalase: C3B44_00870.
(Indol-3-yl)acetamide => Indole-3-acetate. (Indol-3-yl)acetamide + H2O <=> Indole-3-acetate + Ammonia (R03096, EC 3.5.1.4). Catalysed by amidase: C3B44_11035.
2-Oxoadipate => Glutaryl-CoA. 2-Oxoadipate + CoA + NAD+ <=> Glutaryl-CoA + CO2 + NADH + H+ (R01933, EC 1.2.1.-). Catalysed by dihydrolipoyl dehydrogenase: lpdA (C3B44_01205).
Glutaryl-CoA => Crotonoyl-CoA. Glutaryl-CoA + Electron-transferring flavoprotein <=> Crotonoyl-CoA + Reduced electron-transferring flavoprotein + CO2 (R02488, EC 1.3.8.6). Catalysed by glutaryl-CoA dehydrogenase: C3B44_08900, C3B44_08910, C3B44_10615, C3B44_10645.
Acetoacetyl-CoA => Acetyl-CoA. 2 Acetyl-CoA <=> CoA + Acetoacetyl-CoA (R00238, EC 2.3.1.9). Catalysed by acetyl-CoA C-acetyltransferase: C3B44_04060, C3B44_08920, C3B44_09035.
